A KEGG organism pathway
Organism: Candidatus Thiothrix putei (Prokaryotes > Bacteria > other Gammaproteobacteria > Thiothrix)
Genes are placed on KEGG's reference pathway by orthology. The organism may not use every step.
Only part of this genome's gene assignments is listed here.

## Genes
* ligA (QJT81_07440): DNA ligase (NAD+) [K01972; EC 6.5.1.2]
* dnaG (QJT81_15485): DNA primase [K02316; EC 2.7.7.101]
* polA (QJT81_21250): DNA polymerase I [K02335; EC 2.7.7.7]
* dnaN (QJT81_00525): DNA polymerase III subunit beta [K02338; EC 2.7.7.7]
* holA (QJT81_16060): DNA polymerase III subunit delta [K02340; EC 2.7.7.7]
* holB (QJT81_11325): DNA polymerase III subunit delta' [K02341; EC 2.7.7.7]
* dnaX (QJT81_17135): DNA polymerase III subunit gamma/tau [K02343; EC 2.7.7.7]
* ssb (QJT81_14690): single-strand DNA-binding protein [K03111]
* rnhA (QJT81_17880): ribonuclease HI [K03469; EC 3.1.26.4]
* rnhB (QJT81_10105): ribonuclease HII [K03470; EC 3.1.26.4]

This pathway is DNA replication - Candidatus Thiothrix putei.
KEGG pathway tput03030
Class: Genetic Information Processing > Replication and repair
